Organism: Solanum lycopersicum
Source: MapMan bin assignment (PLAZA 5.0)

Genes assigned to this bin (1):
- Solyc02g091900.4

MapMan bin: Coenzyme metabolism > iron-sulfur cluster assembly machinery > mitochondrial ISC system > assembly phase > cysteine desulfurase (NFS1)
Identifier: 7.11.2.1.1
Parent bin: Coenzyme metabolism > iron-sulfur cluster assembly machinery > mitochondrial ISC system > assembly phase
